# Carbapenem biosynthesis - Bacillus stercoris
KEGG pathway bstr00332
Organism: Bacillus stercoris (Prokaryotes > Bacteria > Bacilli > Bacillus)
The steps and any description are KEGG's general ones. This genome's genes are matched to them by orthology.
Class: Metabolism > Biosynthesis of other secondary metabolites

[Reactions]
- L-Glutamate => L-Glutamyl 5-phosphate. ATP + L-Glutamate <=> ADP + L-Glutamyl 5-phosphate (R00239, EC 2.7.2.11). Catalysed by glutamate 5-kinase: proB (QI003_07085), proB (QI003_09995), proB (QI003_13425).
- L-Glutamyl 5-phosphate => L-Glutamate 5-semialdehyde. L-Glutamate 5-semialdehyde + Orthophosphate + NADP+ <=> L-Glutamyl 5-phosphate + NADPH + H+ (R03313, EC 1.2.1.41). Catalysed by glutamate-5-semialdehyde dehydrogenase: proA (QI003_07090).
